# RNA biosynthesis > transcriptional regulation > transcriptional repression > transcriptional co-repressor (TPL/TPR)

Organism: Avicennia marina
Source: MapMan bin assignment (PLAZA 5.0)

Genes assigned to this bin (9):
- MSTRG.11143
- MSTRG.11161
- MSTRG.11894
- MSTRG.1784
- MSTRG.22748
- MSTRG.22765
- MSTRG.27963
- MSTRG.4698
- MSTRG.5126

Identifier: 15.5.51.1
Parent bin: RNA biosynthesis > transcriptional regulation > transcriptional repression
